Nitrogen metabolism in Exidia glandulosa HHB12029

Class: Energy metabolism. Proteins placed by automatic annotation (unreviewed entries).

Member: glutamate synthase (NADH) (EC 1.4.1.14). Genes: EXIGLDRAFT_717328 (A0A165IFW6)
  2 L-glutamate + NAD(+) = L-glutamine + 2-oxoglutarate + NADH + H(+) [RHEA:13753]
